Organism: Allobosea caraganae. Proteins placed by automatic annotation (unreviewed entries).

Member: anhydro-N-acetylmuramic acid kinase (EC 2.7.1.170). Genes: anmK (DWE98_09620, A0A370L7S7)
  1,6-anhydro-N-acetyl-beta-muramate + ATP + H2O = N-acetyl-D-muramate 6-phosphate + ADP + H(+) [RHEA:24952]

Pathway: peptidoglycan recycling (cell wall biogenesis) in Allobosea caraganae.
